A KEGG organism pathway
Organism: Lactuca sativa (garden lettuce) (Eukaryotes > Plants > Eudicots > Daisy family)
Projected from a reference pathway through KEGG orthologs, so not all of it need apply to this organism.

Reactions
* Lactosylceramide => Globotriaosylceramide. UDP-D-galactose + Lactosylceramide <=> UDP + Globotriaosylceramide (R05960, EC 2.4.1.228). Catalysed by lactosylceramide 4-alpha-galactosyltransferase: 111891202, 111891640, 111890673, 111903977.
* Globotriaosylceramide => Lactosylceramide. H2O + Globotriaosylceramide <=> D-Galactose + Lactosylceramide (R05961, EC 3.2.1.22). Catalysed by alpha-galactosidase: LOC111885362 (111885362), LOC111885384 (111885384), LOC111916325 (111916325), LOC111884413 (111884413).
* Globoside => Globotriaosylceramide. H2O + Globoside <=> N-Acetyl-D-galactosamine + Globotriaosylceramide (R05963, EC 3.2.1.52). Catalysed by hexosaminidase: HEXO1 (111895244), HEXO3 (111916354), 111883636, 111883637.
* Globoside => IV4-alpha-Gal-Gb4Cer. UDP-D-galactose + Globoside <=> UDP + IV4-alpha-Gal-Gb4Cer (R11376, EC 2.4.1.228). Catalysed by lactosylceramide 4-alpha-galactosyltransferase: 111891202, 111891640, 111890673, 111903977.
* NORint => NOR2 antigen. UDP-D-galactose + NORint <=> UDP + NOR2 antigen (R11377, EC 2.4.1.228). Catalysed by lactosylceramide 4-alpha-galactosyltransferase: 111891202, 111891640, 111890673, 111903977.

The pathway described above: Glycosphingolipid biosynthesis - globo and isoglobo series - Lactuca sativa (garden lettuce)
KEGG pathway lsv00603
Class: Metabolism > Glycan biosynthesis and metabolism
